# Chromatin organisation > post-translational histone modification > PRC1 bifunctional histone ubiquitination and methylation reader complex > core components > modification reader component LHP1

Organism: Olea europaea
Source: MapMan bin assignment (PLAZA 5.0)

Genes assigned to this bin (5):
Oeu032776.1 Oeu045633.2 Oeu034882.1 Oeu020240.1 Oeu024948.1

Identifier: 12.3.6.1.4
Parent bin: Chromatin organisation > post-translational histone modification > PRC1 bifunctional histone ubiquitination and methylation reader complex > core components
